Organism: Flavobacterium araucananum. Proteins placed by automatic annotation (unreviewed entries).

Sub-pathway: UMP from uridine
Step 1 of 1: uridine/cytidine kinase (EC 2.7.1.48). Genes: B0A64_05680 (A0A227PFU7)
  cytidine + ATP = CMP + ADP + H(+) [RHEA:24674]
  uridine + ATP = UMP + ADP + H(+) [RHEA:16825]

Pathway: UMP biosynthesis via salvage pathway (pyrimidine metabolism) in Flavobacterium araucananum.
